Organism: Pseudomonas graminis. Proteins placed by automatic annotation (unreviewed entries).

Other members. Genes: opgD (FX982_01533, A0A6M8M6X4), opgH (FX982_01870, A0A6M8M703), opgG (FX982_01869, A0A6M8MLA8)

Pathway: osmoregulated periplasmic glucan (OPG) biosynthesis (glycan metabolism) in Pseudomonas graminis.
